Pathway: Valine, leucine and isoleucine biosynthesis - Bartonella taylorii
KEGG pathway btay00290
Organism: Bartonella taylorii (Prokaryotes > Bacteria > Alphaproteobacteria > Bartonella)
Genes are placed on KEGG's reference pathway by orthology. The organism may not use every step.
Class: Metabolism > Amino acid metabolism

[Valine/isoleucine biosynthesis, pyruvate => valine / 2-oxobutanoate => isoleucine (module M00019, partly present)]
(1) Pyruvate => (S)-2-Acetolactate. (S)-2-Acetolactate + CO2 <=> 2 Pyruvate (R00226, EC 2.2.1.6). Catalysed by acetolactate synthase I/II/III large subunit: LAJ60_02850.
(2) (S)-2-Acetolactate <=> 3-Hydroxy-3-methyl-2-oxobutanoic acid (R05071, EC 1.1.1.86). Catalysed by ketol-acid reductoisomerase: ilvC (LAJ60_02490).
(3) 3-Hydroxy-3-methyl-2-oxobutanoic acid <=> (R)-2,3-Dihydroxy-3-methylbutanoate. (R)-2,3-Dihydroxy-3-methylbutanoate + NADP+ <=> 3-Hydroxy-3-methyl-2-oxobutanoic acid + NADPH + H+ (R04440, EC 1.1.1.86). Catalysed by ketol-acid reductoisomerase: ilvC.
* Alternative to steps 2-3: (S)-2-Acetolactate => (R)-2,3-Dihydroxy-3-methylbutanoate. (R)-2,3-Dihydroxy-3-methylbutanoate + NADP+ <=> (S)-2-Acetolactate + NADPH + H+ (R04439, EC 1.1.1.86). Catalysed by ketol-acid reductoisomerase: ilvC.
(4) (R)-2,3-Dihydroxy-3-methylbutanoate => 3-Methyl-2-oxobutanoic acid. (R)-2,3-Dihydroxy-3-methylbutanoate <=> 3-Methyl-2-oxobutanoic acid + H2O (R04441, EC 4.2.1.9). Catalysed by dihydroxy-acid dehydratase: ilvD (LAJ60_06670).
(5) 3-Methyl-2-oxobutanoic acid => L-Valine. L-Valine + 2-Oxoglutarate <=> 3-Methyl-2-oxobutanoic acid + L-Glutamate (R01214, EC 2.6.1.42). Catalysed by branched-chain amino acid aminotransferase: LAJ60_02005.
(6) New starting compound: 2-Oxobutanoate => (S)-2-Aceto-2-hydroxybutanoate. Pyruvate + 2-Oxobutanoate <=> (S)-2-Aceto-2-hydroxybutanoate + CO2 (R08648, EC 2.2.1.6). Catalysed by acetolactate synthase I/II/III large subunit: LAJ60_02850.
(7) (S)-2-Aceto-2-hydroxybutanoate <=> (R)-3-Hydroxy-3-methyl-2-oxopentanoate (R05069, EC 1.1.1.86). Catalysed by ketol-acid reductoisomerase: ilvC.
(8) (R)-3-Hydroxy-3-methyl-2-oxopentanoate <=> (R)-2,3-Dihydroxy-3-methylpentanoate. (R)-2,3-Dihydroxy-3-methylpentanoate + NADP+ <=> (R)-3-Hydroxy-3-methyl-2-oxopentanoate + NADPH + H+ (R05068, EC 1.1.1.86). Catalysed by ketol-acid reductoisomerase: ilvC.
(9) (R)-2,3-Dihydroxy-3-methylpentanoate => (S)-3-Methyl-2-oxopentanoic acid. (R)-2,3-Dihydroxy-3-methylpentanoate <=> (S)-3-Methyl-2-oxopentanoic acid + H2O (R05070, EC 4.2.1.9). Catalysed by dihydroxy-acid dehydratase: ilvD.
(10) (S)-3-Methyl-2-oxopentanoic acid => L-Isoleucine. L-Isoleucine + 2-Oxoglutarate <=> (S)-3-Methyl-2-oxopentanoic acid + L-Glutamate (R02199, EC 2.6.1.42). Catalysed by branched-chain amino acid aminotransferase: LAJ60_02005.

[Further reactions]
* L-Threonine => 2-Oxobutanoate. L-Threonine <=> 2-Oxobutanoate + Ammonia (R00996, EC 4.3.1.19). Catalysed by threonine dehydratase: ilvA (LAJ60_02370).
* L-Leucine <=> 4-Methyl-2-oxopentanoate. L-Leucine + 2-Oxoglutarate <=> 4-Methyl-2-oxopentanoate + L-Glutamate (R01090, EC 2.6.1.42). Catalysed by branched-chain amino acid aminotransferase: LAJ60_02005.
